lipid IVA biosynthesis (generic) in Laminaria digitata
Subsystem of phaeogem Laminaria digitata MALE, a genome-scale metabolic model of Laminaria digitata. It holds 6 reactions and 17 genes.

- UDP-N-acetyl-α-D-glucosamine + a (3R)-3-hydroxyacyl-[acyl-carrier protein] → UDP-3-O-[(3R)-3-hydroxyacyl]-N-acetyl-α-D-glucosamine + a soluble [acyl-carrier protein] in the cytosol. RXN-22480, encoded by L_digitata_M_contig92554_1_1 and L_digitata_M_contig155576_2_1.
- H2O + UDP-3-O-[(3R)-3-hydroxyacyl]-N-acetyl-α-D-glucosamine → UDP-3-O-[(3R)-3-hydroxyacyl]-α-D-glucosamine + acetate in the cytosol. RXN-22481, encoded by (L_digitata_M_contig64919_1_1 and L_digitata_M_contig51013_2_1) or (L_digitata_M_contig143688_1_1) or (L_digitata_M_contig16903_3_1) or (L_digitata_M_contig149029_1_1).
- a (3R)-3-hydroxyacyl-[acyl-carrier protein] + UDP-3-O-[(3R)-3-hydroxyacyl]-α-D-glucosamine → UDP-2-N,3-O-bis[(3R)-3-hydroxyacyl]-α-D-glucosamine + a soluble [acyl-carrier protein] + H+ in the cytosol. RXN-22482, encoded by L_digitata_M_contig107515_2_1 and L_digitata_M_contig103909_1_1 and L_digitata_M_contig91442_2_1.
- UDP-2-N,3-O-bis[(3R)-3-hydroxyacyl]-α-D-glucosamine + H2O → a lipid X + UMP + 2 H+ in the cytosol. RXN-22483, encoded by (L_digitata_M_contig134781_1_1) or (L_digitata_M_contig148438_1_1).
- a lipid X + UDP-2-N,3-O-bis[(3R)-3-hydroxyacyl]-α-D-glucosamine → a lipid A disaccharide + UDP + H+ in the cytosol. RXN-22484, encoded by (L_digitata_M_contig99541_2_1) or (L_digitata_M_contig135262_2_1) or (L_digitata_M_contig103751_1_1).
- a lipid A disaccharide + ATP → a lipid IVA + ADP + H+ in the cytosol. RXN-22485, encoded by (L_digitata_M_contig18678_1_1) or (L_digitata_M_contig93502_1_1).

Genes: L_digitata_M_contig92554_1_1, L_digitata_M_contig155576_2_1, L_digitata_M_contig64919_1_1, L_digitata_M_contig51013_2_1, L_digitata_M_contig143688_1_1, L_digitata_M_contig16903_3_1, L_digitata_M_contig149029_1_1, L_digitata_M_contig107515_2_1, L_digitata_M_contig103909_1_1, L_digitata_M_contig91442_2_1, L_digitata_M_contig134781_1_1, L_digitata_M_contig148438_1_1, L_digitata_M_contig99541_2_1, L_digitata_M_contig135262_2_1, L_digitata_M_contig103751_1_1, L_digitata_M_contig18678_1_1, L_digitata_M_contig93502_1_1